MapMan bin: Protein modification > S-glutathionylation > glutaredoxin
Species: Durio zibethinus
Database: MapMan bin assignment (PLAZA 5.0)
Identifier: 18.8.1
Parent bin: Protein modification > S-glutathionylation

Genes assigned to this bin (33):
- Duzib138G1074
- Duzib211G0365
- Duzib211G0697
- Duzib138G0186
- Duzib150G0700
- Duzib212G0026
- Duzib235G0691
- Duzib248G0911
- Duzib211G0585
- Duzib211G0298
- Duzib133G0339
- Duzib192G0298
- Duzib147G1018
- Duzib151G0702
- Duzib187G1297
- Duzib138G0356
- Duzib168G2071
- Duzib192G0113
- Duzib187G1970
- Duzib132G1006
- Duzib052G0702
- Duzib147G0443
- Duzib160G0485
- Duzib211G0479
- Duzib187G0705
- Duzib264G1106
- Duzib133G0157
- Duzib235G1420
- Duzib248G1004
- Duzib133G0887
- Duzib138G0025
- Duzib212G1017
- Duzib151G0159
